Pathway: Cysteine and methionine metabolism - Coturnix japonica (Japanese quail)
KEGG pathway cjo00270
Organism: Coturnix japonica (Japanese quail) (Eukaryotes > Animals > Birds > Galliformes)
The steps and any description are KEGG's general ones. This genome's genes are matched to them by orthology.
Class: Metabolism > Amino acid metabolism

Methionine degradation (module M00035, complete in this genome):
1. L-Methionine => S-Adenosyl-L-methionine. Orthophosphate + Diphosphate + S-Adenosyl-L-methionine <=> ATP + L-Methionine + H2O (R00177, EC 2.5.1.6). Catalysed by S-adenosylmethionine synthetase: MAT1A (107315586), MAT2B (107320254), MAT2A (107323600), 107306415.
2. S-Adenosyl-L-methionine => S-Adenosyl-L-homocysteine. S-Adenosyl-L-methionine + DNA cytosine <=> S-Adenosyl-L-homocysteine + 5-Methylcytosine in DNA (R04858, EC 2.1.1.37). Catalysed by DNA (cytosine-5)-methyltransferase 3: DNMT3A (107312403); DNA (cytosine-5)-methyltransferase 3B: DNMT3B (107323238).
3. S-Adenosyl-L-homocysteine => L-Homocysteine. S-Adenosyl-L-homocysteine + H2O <=> Adenosine + L-Homocysteine (R00192, EC 3.13.2.1). Catalysed by adenosylhomocysteinase: AHCY (107322858), AHCYL2 (107309655), AHCYL1 (107324732).
4. L-Serine + L-Homocysteine => L-Cystathionine. L-Serine + L-Homocysteine <=> L-Cystathionine + H2O (R01290, EC 4.2.1.22). Catalysed by cystathionine beta-synthase: 107323903, 107323918.

Methionine salvage pathway (module M00034, partly present):
1. L-Methionine => S-Adenosyl-L-methionine. Reaction R00177 (MAT1A, MAT2B, MAT2A, 107306415), as in step 1 of module M00035.
2. S-Adenosyl-L-methionine => S-Adenosylmethioninamine. S-Adenosyl-L-methionine + H+ <=> S-Adenosylmethioninamine + CO2 (R00178, EC 4.1.1.50). Catalysed by S-adenosylmethionine decarboxylase: AMD1 (107311788).
3. S-Adenosylmethioninamine => 5'-Methylthioadenosine. S-Adenosylmethioninamine + Putrescine <=> 5'-Methylthioadenosine + Spermidine (R01920, EC 2.5.1.16). Catalysed by spermidine synthase: SRM (107323520).
4. 5'-Methylthioadenosine => 5-Methylthio-D-ribose. Reaction R01401. No gene is listed for this step.
5. 5-Methylthio-D-ribose => S-Methyl-5-thio-D-ribose 1-phosphate. Reaction R04143. No gene is listed for this step.
Alternative to steps 4-5: 5'-Methylthioadenosine => S-Methyl-5-thio-D-ribose 1-phosphate. 5'-Methylthioadenosine + Orthophosphate <=> Adenine + S-Methyl-5-thio-D-ribose 1-phosphate (R01402, EC 2.4.2.28). Catalysed by 5'-methylthioadenosine phosphorylase: MTAP (107306706); purine-nucleoside/S-methyl-5'-thioadenosine phosphorylase / adenosine deaminase: LACC1 (107308118).
6. S-Methyl-5-thio-D-ribose 1-phosphate => S-Methyl-5-thio-D-ribulose 1-phosphate. Reaction R04420. No gene is listed for this step.
7. S-Methyl-5-thio-D-ribulose 1-phosphate => 2,3-Diketo-5-methylthiopentyl-1-phosphate. S-Methyl-5-thio-D-ribulose 1-phosphate <=> 2,3-Diketo-5-methylthiopentyl-1-phosphate + H2O (R07392, EC 4.2.1.109). Catalysed by methylthioribulose-1-phosphate dehydratase: APIP (107314395).
8. 2,3-Diketo-5-methylthiopentyl-1-phosphate => 2-Hydroxy-3-keto-5-methylthiopentenyl-1-phosphate. Reaction R07393. No gene is listed for this step.
9. 2-Hydroxy-3-keto-5-methylthiopentenyl-1-phosphate => 1,2-Dihydroxy-5-(methylthio)pent-1-en-3-one. Reaction R07394. No gene is listed for this step.
Alternative to steps 8-9: 2,3-Diketo-5-methylthiopentyl-1-phosphate => 1,2-Dihydroxy-5-(methylthio)pent-1-en-3-one. 2,3-Diketo-5-methylthiopentyl-1-phosphate + H2O <=> 1,2-Dihydroxy-5-(methylthio)pent-1-en-3-one + Orthophosphate (R07395, EC 3.1.3.77). Catalysed by enolase-phosphatase E1: ENOPH1 (107313415).
10. 1,2-Dihydroxy-5-(methylthio)pent-1-en-3-one => 4-Methylthio-2-oxobutanoic acid. 1,2-Dihydroxy-5-(methylthio)pent-1-en-3-one + Oxygen <=> 4-Methylthio-2-oxobutanoic acid + Formate (R07364, EC 1.13.11.54). Catalysed by 1,2-dihydroxy-3-keto-5-methylthiopentene dioxygenase: ADI1 (107312177).
11. 4-Methylthio-2-oxobutanoic acid => L-Methionine. 4-Methylthio-2-oxobutanoic acid + L-Glutamate <=> L-Methionine + 2-Oxoglutarate (R07396, EC 2.6.1.5). Catalysed by tyrosine aminotransferase: TAT (107319455).

Further reactions:
L-Cystathionine => L-Homocysteine. L-Cystathionine + H2O <=> L-Homocysteine + Ammonia + Pyruvate (R01286, EC 4.4.1.13). Catalysed by kynurenine---oxoglutarate transaminase / cysteine-S-conjugate beta-lyase / glutamine---phenylpyruvate transaminase: KYAT3 (107317420), KYAT1 (107321728).
L-Homocysteine => L-Methionine. 5-Methyltetrahydrofolate + L-Homocysteine <=> Tetrahydrofolate + L-Methionine (R00946, EC 2.1.1.13). Catalysed by 5-methyltetrahydrofolate--homocysteine methyltransferase: MTR (107311413).
L-Cystathionine <=> L-Cysteine. L-Cystathionine + H2O <=> L-Cysteine + Ammonia + 2-Oxobutanoate (R01001, EC 4.4.1.1). Catalysed by cystathionine gamma-lyase: CTH (107317790).
4-Methylthio-2-oxobutanoic acid => L-Methionine. L-Methionine + H2O + Oxygen <=> 4-Methylthio-2-oxobutanoic acid + Ammonia + Hydrogen peroxide (R00648, EC 1.4.3.2). Catalysed by L-amino-acid oxidase: IL4I1 (107321571).
S-Adenosyl-L-methionine => S-Adenosyl-L-homocysteine. S-Adenosyl-L-methionine + Glycine <=> S-Adenosyl-L-homocysteine + Sarcosine (R00367, EC 2.1.1.20). Catalysed by glycine N-methyltransferase: GNMT (107310908).
S-Adenosylmethioninamine => 5'-Methylthioadenosine. S-Adenosylmethioninamine + Spermidine <=> 5'-Methylthioadenosine + Spermine (R02869, EC 2.5.1.22). Catalysed by spermine synthase: SMS (107324967).
1,2-Dihydroxy-5-(methylthio)pent-1-en-3-one => 3-(Methylthio)propanoate. 1,2-Dihydroxy-5-(methylthio)pent-1-en-3-one + Oxygen <=> 3-(Methylthio)propanoate + Formate + CO (R07363, EC 1.13.11.53). Catalysed by 1,2-dihydroxy-3-keto-5-methylthiopentene dioxygenase: ADI1.
L-Homocysteine => L-Methionine. Betaine + L-Homocysteine <=> N,N-Dimethylglycine + L-Methionine (R02821, EC 2.1.1.5). Catalysed by betaine-homocysteine S-methyltransferase: 107305933.
2-Oxobutanoate <=> (S)-2-Aminobutanoate. (S)-2-Aminobutanoate + 2-Oxoglutarate <=> 2-Oxobutanoate + L-Glutamate (R10991, EC 2.6.1.42). Catalysed by branched-chain amino acid aminotransferase: 107307233, BCAT1 (107316588).
(S)-2-Aminobutanoate => gamma-L-Glutamyl-L-2-aminobutyrate. ATP + L-Glutamate + (S)-2-Aminobutanoate <=> ADP + Orthophosphate + gamma-L-Glutamyl-L-2-aminobutyrate (R10993, EC 6.3.2.2). Catalysed by glutamate---cysteine ligase catalytic subunit: GCLC (107312116); glutamate---cysteine ligase regulatory subunit: GCLM (107317396).
gamma-L-Glutamyl-L-2-aminobutyrate => Ophthalmate. ATP + gamma-L-Glutamyl-L-2-aminobutyrate + Glycine <=> ADP + Orthophosphate + Ophthalmate (R10994, EC 6.3.2.3). Catalysed by glutathione synthase: GSS (107322852).
2-Oxobutanoate <=> (S)-2-Aminobutanoate. L-Alanine + 2-Oxobutanoate <=> Pyruvate + (S)-2-Aminobutanoate (R10992, EC 2.6.1.44). Catalysed by alanine-glyoxylate transaminase / (R)-3-amino-2-methylpropionate-pyruvate transaminase: AGXT2 (107305776).
L-Cysteine <=> Pyruvate. L-Cysteine + H2O <=> Hydrogen sulfide + Pyruvate + Ammonia (R00782, EC 4.4.1.1, 4.4.1.13). Catalysed by kynurenine---oxoglutarate transaminase / cysteine-S-conjugate beta-lyase / glutamine---phenylpyruvate transaminase: KYAT3, KYAT1; cystathionine gamma-lyase: CTH.
L-Cysteine => 3-Sulfino-L-alanine. L-Cysteine + Oxygen <=> 3-Sulfino-L-alanine (R00893, EC 1.13.11.20). Catalysed by cysteine dioxygenase: CDO1 (107306663).
3-Sulfino-L-alanine => 3-Sulfinylpyruvate. 3-Sulfino-L-alanine + 2-Oxoglutarate <=> 3-Sulfinylpyruvate + L-Glutamate (R02619, EC 2.6.1.1). Catalysed by aspartate aminotransferase, cytoplasmic: GOT1 (107316032); aspartate aminotransferase, mitochondrial: GOT2 (107319061).
Mercaptopyruvate => 3-Mercaptolactate. 3-Mercaptolactate + NAD+ <=> Mercaptopyruvate + NADH + H+ (R03104, EC 1.1.1.27). Catalysed by L-lactate dehydrogenase: LDHB (107317015), 107314688.
Mercaptopyruvate => Pyruvate. Mercaptopyruvate + Thioredoxin <=> Hydrogen sulfide + Pyruvate + Thioredoxin disulfide (R03105, EC 2.8.1.2). Catalysed by thiosulfate/3-mercaptopyruvate sulfurtransferase: MPST (107313797), TST (107313809).
L-Cysteine <=> Mercaptopyruvate. L-Cysteine + 2-Oxoglutarate <=> Mercaptopyruvate + Glutamate (R00896, EC 2.6.1.1). Catalysed by aspartate aminotransferase, cytoplasmic: GOT1; aspartate aminotransferase, mitochondrial: GOT2.
L-Cysteate <=> 3-Sulfopyruvate. L-Cysteate + 2-Oxoglutarate <=> 3-Sulfopyruvate + L-Glutamate (R02433, EC 2.6.1.1). Catalysed by aspartate aminotransferase, cytoplasmic: GOT1; aspartate aminotransferase, mitochondrial: GOT2.
L-Cystine => Thiocysteine. L-Cystine + H2O <=> Pyruvate + Ammonia + Thiocysteine (R02408, EC 4.4.1.1, 4.4.1.13). Catalysed by kynurenine---oxoglutarate transaminase / cysteine-S-conjugate beta-lyase / glutamine---phenylpyruvate transaminase: KYAT3, KYAT1; cystathionine gamma-lyase: CTH.
L-Serine => Dehydroalanine. L-Serine <=> Dehydroalanine + H2O (R00590, EC 4.3.1.17). Catalysed by L-serine/L-threonine ammonia-lyase: SDSL (107321513).
O-Phospho-L-serine <=> 3-Phosphonooxypyruvate. O-Phospho-L-serine + 2-Oxoglutarate <=> 3-Phosphonooxypyruvate + L-Glutamate (R04173, EC 2.6.1.52). Catalysed by phosphoserine aminotransferase: PSAT1 (107306236).
3-Phosphonooxypyruvate <=> 3-Phospho-D-glycerate. 3-Phospho-D-glycerate + NAD+ <=> 3-Phosphonooxypyruvate + NADH + H+ (R01513, EC 1.1.1.95). Catalysed by D-3-phosphoglycerate dehydrogenase / 2-oxoglutarate reductase: PHGDH (107317107).
(2R)-3-Sulfolactate <=> 3-Sulfopyruvate. (2R)-3-Sulfolactate + NAD+ <=> 3-Sulfopyruvate + NADH + H+ (R07136, EC 1.1.1.37). Catalysed by malate dehydrogenase: MDH1 (107310702); malate dehydrogenase: MDH2 (107322573).

Modules complete in this genome:
Methionine degradation (M00035)
Cysteine biosynthesis, homocysteine + serine => cysteine (M00338)
